Organism: Thermodesulfatator autotrophicus. Proteins placed by automatic annotation (unreviewed entries).

Sub-pathway: alpha-ribazole from 5,6-dimethylbenzimidazole
Step 1 of 2: nicotinate-nucleotide--dimethylbenzimidazole phosphoribosyltransferase (EC 2.4.2.21). Genes: cobT (TH606_10220, A0A177E738)
  5,6-dimethylbenzimidazole + nicotinate beta-D-ribonucleotide = alpha-ribazole 5'-phosphate + nicotinate + H(+) [RHEA:11196]

Pathway: alpha-ribazole biosynthesis (nucleoside biosynthesis) in Thermodesulfatator autotrophicus.
